A KEGG organism pathway
Organism: Phragmites australis (common reed) (Eukaryotes > Plants > Monocots > Grass family)
Derived from the reference map by orthology, which does not show that the pathway is active here.

## Reaction sequence 1
Step 1: Pyruvate => (S)-2-Acetolactate. (S)-2-Acetolactate + CO2 <=> 2 Pyruvate (R00226, EC 2.2.1.6). Catalysed by acetolactate synthase I/II/III large subunit: 133918982, 133922100; acetolactate synthase I/III small subunit: 133900670, 133919257.
Step 2: (S)-2-Acetolactate <=> 3-Hydroxy-3-methyl-2-oxobutanoic acid (R05071, EC 1.1.1.86). Catalysed by ketol-acid reductoisomerase: 133884896, 133916910.
Step 3: 3-Hydroxy-3-methyl-2-oxobutanoic acid <=> (R)-2,3-Dihydroxy-3-methylbutanoate. (R)-2,3-Dihydroxy-3-methylbutanoate + NADP+ <=> 3-Hydroxy-3-methyl-2-oxobutanoic acid + NADPH + H+ (R04440, EC 1.1.1.86). Catalysed by ketol-acid reductoisomerase: 133884896, 133916910.
Alternative to steps 2-3: (S)-2-Acetolactate => (R)-2,3-Dihydroxy-3-methylbutanoate. (R)-2,3-Dihydroxy-3-methylbutanoate + NADP+ <=> (S)-2-Acetolactate + NADPH + H+ (R04439, EC 1.1.1.86). Catalysed by ketol-acid reductoisomerase: 133884896, 133916910.
Step 4: (R)-2,3-Dihydroxy-3-methylbutanoate => 3-Methyl-2-oxobutanoic acid. (R)-2,3-Dihydroxy-3-methylbutanoate <=> 3-Methyl-2-oxobutanoic acid + H2O (R04441, EC 4.2.1.9). Catalysed by dihydroxy-acid dehydratase: 133896105, 133899806.
Step 5: 3-Methyl-2-oxobutanoic acid => L-Valine. L-Valine + 2-Oxoglutarate <=> 3-Methyl-2-oxobutanoic acid + L-Glutamate (R01214, EC 2.6.1.42). Catalysed by branched-chain amino acid aminotransferase: 133903592, 133907291, 133911960, 133916591, 133924745.
Step 6: New starting compound: 2-Oxobutanoate => (S)-2-Aceto-2-hydroxybutanoate. Pyruvate + 2-Oxobutanoate <=> (S)-2-Aceto-2-hydroxybutanoate + CO2 (R08648, EC 2.2.1.6). Catalysed by acetolactate synthase I/II/III large subunit: 133918982, 133922100; acetolactate synthase I/III small subunit: 133900670, 133919257.
Step 7: (S)-2-Aceto-2-hydroxybutanoate <=> (R)-3-Hydroxy-3-methyl-2-oxopentanoate (R05069, EC 1.1.1.86). Catalysed by ketol-acid reductoisomerase: 133884896, 133916910.
Step 8: (R)-3-Hydroxy-3-methyl-2-oxopentanoate <=> (R)-2,3-Dihydroxy-3-methylpentanoate. (R)-2,3-Dihydroxy-3-methylpentanoate + NADP+ <=> (R)-3-Hydroxy-3-methyl-2-oxopentanoate + NADPH + H+ (R05068, EC 1.1.1.86). Catalysed by ketol-acid reductoisomerase: 133884896, 133916910.
Step 9: (R)-2,3-Dihydroxy-3-methylpentanoate => (S)-3-Methyl-2-oxopentanoic acid. (R)-2,3-Dihydroxy-3-methylpentanoate <=> (S)-3-Methyl-2-oxopentanoic acid + H2O (R05070, EC 4.2.1.9). Catalysed by dihydroxy-acid dehydratase: 133896105, 133899806.
Step 10: (S)-3-Methyl-2-oxopentanoic acid => L-Isoleucine. L-Isoleucine + 2-Oxoglutarate <=> (S)-3-Methyl-2-oxopentanoic acid + L-Glutamate (R02199, EC 2.6.1.42). Catalysed by branched-chain amino acid aminotransferase: 133903592, 133907291, 133911960, 133916591, 133924745.

## Reaction sequence 2
Step 1: 3-Methyl-2-oxobutanoic acid + Acetyl-CoA => alpha-Isopropylmalate. alpha-Isopropylmalate + CoA <=> Acetyl-CoA + 3-Methyl-2-oxobutanoic acid + H2O (R01213, EC 2.3.3.13). Catalysed by 2-isopropylmalate synthase: 133886812, 133900431, 133904851.
Step 2: alpha-Isopropylmalate <=> (2R,3S)-3-Isopropylmalate. alpha-Isopropylmalate <=> 2-Isopropylmaleate + H2O (R03968, EC 4.2.1.33). Catalysed by 3-isopropylmalate/(R)-2-methylmalate dehydratase large subunit: 133918270, 133922767; 3-isopropylmalate/(R)-2-methylmalate dehydratase small subunit: 133919444, 133921628. Then: (2R,3S)-3-Isopropylmalate <=> 2-Isopropylmaleate + H2O (R04001, EC 4.2.1.33). Catalysed by 3-isopropylmalate/(R)-2-methylmalate dehydratase large subunit: 133918270, 133922767; 3-isopropylmalate/(R)-2-methylmalate dehydratase small subunit: 133919444, 133921628.
Step 3: (2R,3S)-3-Isopropylmalate => 4-Methyl-2-oxopentanoate. (2R,3S)-3-Isopropylmalate + NAD+ <=> (2S)-2-Isopropyl-3-oxosuccinate + NADH + H+ (R04426, EC 1.1.1.85). Catalysed by 3-isopropylmalate dehydrogenase: 133888131, 133925310. Then: 4-Methyl-2-oxopentanoate + CO2 <=> (2S)-2-Isopropyl-3-oxosuccinate (R01652). Non-enzymatic.

## Reaction sequence 3 (genes listed for only part of it)
Step 1: Pyruvate => (R)-2-Methylmalate. Reaction R07399. No gene is listed for this step.
Step 2: (R)-2-Methylmalate => 2-Methylmaleate. (R)-2-Methylmalate <=> 2-Methylmaleate + H2O (R03896, EC 4.2.1.35). Catalysed by 3-isopropylmalate/(R)-2-methylmalate dehydratase large subunit: 133918270, 133922767; 3-isopropylmalate/(R)-2-methylmalate dehydratase small subunit: 133919444, 133921628.
Step 3: 2-Methylmaleate => D-erythro-3-Methylmalate. 2-Methylmaleate + H2O <=> D-erythro-3-Methylmalate (R03898, EC 4.2.1.35). Catalysed by 3-isopropylmalate/(R)-2-methylmalate dehydratase large subunit: 133918270, 133922767; 3-isopropylmalate/(R)-2-methylmalate dehydratase small subunit: 133919444, 133921628.
Step 4: D-erythro-3-Methylmalate => 2-Oxobutanoate. 2-Oxobutanoate + CO2 + NADH + H+ <=> D-erythro-3-Methylmalate + NAD+ (R00994, EC 1.1.1.85). Catalysed by 3-isopropylmalate dehydrogenase: 133888131, 133925310.

## Further reactions
L-Threonine => 2-Oxobutanoate. L-Threonine <=> 2-Oxobutanoate + Ammonia (R00996, EC 4.3.1.19). Catalysed by threonine dehydratase: 133913156, 133915595.
L-Leucine <=> 4-Methyl-2-oxopentanoate. L-Leucine + 2-Oxoglutarate <=> 4-Methyl-2-oxopentanoate + L-Glutamate (R01090, EC 2.6.1.42). Catalysed by branched-chain amino acid aminotransferase: 133903592, 133907291, 133911960, 133916591, 133924745.

This pathway is Valine, leucine and isoleucine biosynthesis - Phragmites australis (common reed).
KEGG pathway paua00290
Class: Metabolism > Amino acid metabolism

## Modules complete in this genome
Valine/isoleucine biosynthesis, pyruvate => valine / 2-oxobutanoate => isoleucine (M00019)
Isoleucine biosynthesis, threonine => 2-oxobutanoate => isoleucine (M00570)
Leucine biosynthesis, 2-oxoisovalerate => 2-oxoisocaproate (M00432)
